# Protein modification > lipidation > glycophosphatidylinositol (GPI) anchor addition > GPI pre-assembly > mannosyltransferase-I complex > stabilizing component PIG-X

Organism: Brassica rapa
Source: MapMan bin assignment (PLAZA 5.0)

Genes assigned to this bin (1):
- BraA06t27429Z

Identifier: 18.3.4.1.3.2
Parent bin: Protein modification > lipidation > glycophosphatidylinositol (GPI) anchor addition > GPI pre-assembly > mannosyltransferase-I complex
